6-hydroxymethyl-dihydropterin diphosphate biosynthesis I

Organism: Zea mays CML247
Source: MaizeGDB_E2P2_CML247 E2P2 pathway table (computationally predicted pathway/genome database)

Reaction steps:
1. GTP + H2O => H+ + formate + 7,8-dihydroneopterin 3'-triphosphate (EC 3.5.4.16; GTP-CYCLOHYDRO-I-RXN)
   enzyme: GTP cyclohydrolase I, encoded by Zm00023ab069590, Zm00023ab445880
2. 7,8-dihydroneopterin 3'-triphosphate + H2O => H+ + 7,8-dihydroneopterin 3'-phosphate + diphosphate (EC 3.6.1.67; H2NEOPTERINP3PYROPHOSPHOHYDRO-RXN)
   no enzyme is linked to this step in the database
3. 7,8-dihydroneopterin 3'-phosphate + H2O => D-erythro-7,8-dihydroneopterin + phosphate (EC 3.6.1; DIHYDRONEOPTERIN-MONO-P-DEPHOS-RXN)
   no enzyme is linked to this step in the database
4. D-erythro-7,8-dihydroneopterin => glycolaldehyde + 6-(hydroxymethyl)-7,8-dihydropterin (EC 4.1.2.25; H2NEOPTERINALDOL-RXN)
   enzyme: dihydroneopterin aldolase, encoded by Zm00023ab041150, Zm00023ab041270
5. 6-(hydroxymethyl)-7,8-dihydropterin + ATP => H+ + (7,8-dihydropterin-6-yl)methyl diphosphate + AMP (EC 2.7.6.3; H2PTERIDINEPYROPHOSPHOKIN-RXN)
   enzyme: 2-amino-4-hydroxy-6-hydroxymethyldihydropteridine diphosphokinase, encoded by Zm00023ab329480

Genes (5): Zm00023ab069590, Zm00023ab445880, Zm00023ab041150, Zm00023ab041270, Zm00023ab329480

Identifier: PWY-6147
Pathway class: 6-Hydroxymethyl-Dihydropterin Diphosphate Biosynthesis
Evidence in the reference record: experimental

Summary (from the reference record of this pathway):
6-hydroxymethyl-dihydropterin diphosphate is the pterin precursor for the biosynthesis of several important cofactors, including tetrahydrofolate, methanopterin and sarcinapterin. This pterin is synthesized from GTP in a pathway that starts with GTP cyclohydrolase I, which converts GTP into 7,8-dihydroneopterin triphosphate. The triphosphate motif is removed by process that is still not completely understood, and the resulting 7,8-dihydro-D-neopterin is converted to 6-hydroxymethyl-7,8-dihydropterin by dihydroneopterin aldolase (FolB). In plants the pterin moiety is formed from GTP in the cytosol.
